# DNA replication - Pseudomonas psychrophila
KEGG pathway ppsh03030
Organism: Pseudomonas psychrophila (Prokaryotes > Bacteria > other Gammaproteobacteria > Pseudomonas)
The steps and any description are KEGG's general ones. This genome's genes are matched to them by orthology.
Class: Genetic Information Processing > Replication and repair

Genes:
- G5J76_04920: 3'-5' exonuclease [K02342; EC 2.7.7.7]
- G5J76_06085: 3'-5' exonuclease [K02342; EC 2.7.7.7]
- G5J76_09905: 3'-5' exonuclease [K02342; EC 2.7.7.7]
- dnaQ (G5J76_19890): DNA polymerase III subunit epsilon [K02342; EC 2.7.7.7]
- dnaE (G5J76_21580): DNA polymerase III subunit alpha [K02337; EC 2.7.7.7]
- dnaX (G5J76_11740): DNA polymerase III subunit gamma/tau [K02343; EC 2.7.7.7]
- G5J76_09980: DNA polymerase III subunit delta' [K02341; EC 2.7.7.7]
- G5J76_05940: DNA polymerase III subunit delta [K02340; EC 2.7.7.7]
- G5J76_22090: DNA polymerase III subunit chi [K02339; EC 2.7.7.7]
- dnaN (G5J76_02975): DNA polymerase III subunit beta [K02338; EC 2.7.7.7]
- dnaB (G5J76_00680): replicative DNA helicase [K02314; EC 5.6.2.3]
- G5J76_05115: DNA primase [K02316; EC 2.7.7.101]
- G5J76_05630: single-stranded DNA-binding protein [K03111]
- G5J76_09385: single-stranded DNA-binding protein [K03111]
- rnhA (G5J76_19895): ribonuclease HI [K03469; EC 3.1.26.4]
- rnhB (G5J76_21585): ribonuclease HII [K03470; EC 3.1.26.4]
- polA (G5J76_03990): DNA polymerase I [K02335; EC 2.7.7.7]
- ligB (G5J76_04610): NAD-dependent DNA ligase LigB [K01972; EC 6.5.1.2]
- ligA (G5J76_11730): NAD-dependent DNA ligase LigA [K01972; EC 6.5.1.2]
